NAD(+) biosynthesis in Sinorhizobium terangae

Class: Cofactor biosynthesis. Proteins placed by automatic annotation (unreviewed entries).

Sub-pathway: iminoaspartate from L-aspartate (oxidase route)
Step 1 of 1: L-aspartate oxidase (EC 1.4.3.16). Genes: GHK62_23875 (A0A6N7LJ79)
  L-aspartate + O2 = iminosuccinate + H2O2 [RHEA:25876]

Sub-pathway: nicotinate D-ribonucleotide from nicotinate
Step 1 of 1: nicotinate phosphoribosyltransferase (EC 6.3.4.21). Genes: pncB (GHK62_09940, A0A6N7LCQ2)
  5-phospho-alpha-D-ribose 1-diphosphate + nicotinate + ATP + H2O = nicotinate beta-D-ribonucleotide + ADP + phosphate + diphosphate [RHEA:36163]

Sub-pathway: quinolinate from iminoaspartate
Step 1 of 1: quinolinate synthase (EC 2.5.1.72). Genes: nadA (GHK62_23880, A0A6N7LIS2)
  iminosuccinate + dihydroxyacetone phosphate = quinolinate + phosphate + 2 H2O + H(+) [RHEA:25888]

Sub-pathway: nicotinate D-ribonucleotide from quinolinate
Step 1 of 1: nicotinate-nucleotide diphosphorylase (carboxylating) (EC 2.4.2.19). Genes: nadC (GHK62_23870, A0A6N7LLG7)
  nicotinate beta-D-ribonucleotide + CO2 + diphosphate = quinolinate + 5-phospho-alpha-D-ribose 1-diphosphate + 2 H(+) [RHEA:12733]

Sub-pathway: deamido-NAD(+) from nicotinate D-ribonucleotide
Step 1 of 1: nicotinate-nucleotide adenylyltransferase (EC 2.7.7.18). Genes: nadD (GHK62_02315, A0A6N7L7Q8)
  nicotinate beta-D-ribonucleotide + ATP + H(+) = deamido-NAD(+) + diphosphate [RHEA:22860]

Sub-pathway: NAD(+) from deamido-NAD(+) (L-Gln route)
Step 1 of 1: NAD(+) synthase (glutamine-hydrolyzing) (EC 6.3.5.1). Genes: nadE (GHK62_20020, A0A6N7LGQ6)
  deamido-NAD(+) + L-glutamine + ATP + H2O = L-glutamate + AMP + diphosphate + NAD(+) + H(+) [RHEA:24384]

Sub-pathway: NAD(+) from deamido-NAD(+) (ammonia route)
Step 1 of 1: NAD(+) synthase (EC 6.3.1.5). Genes: nadE (GHK62_21385, A0A6N7LHA1)
  deamido-NAD(+) + NH4(+) + ATP = AMP + diphosphate + NAD(+) + H(+) [RHEA:21188]
